IMP biosynthesis via salvage pathway in Cecembia rubra

Class: Purine metabolism. Proteins placed by automatic annotation (unreviewed entries).

Sub-pathway: IMP from hypoxanthine
Step 1 of 1: hypoxanthine phosphoribosyltransferase (EC 2.4.2.8). Genes: CLV48_103229 (A0A2P8E8D0)
  GMP + diphosphate = guanine + 5-phospho-alpha-D-ribose 1-diphosphate [RHEA:25424]
  IMP + diphosphate = hypoxanthine + 5-phospho-alpha-D-ribose 1-diphosphate [RHEA:17973]
